L-valine degradation in Ptilorrhoa leucosticta

Class: Amino-acid degradation. Proteins placed by automatic annotation (unreviewed entries).

Member: 3-hydroxyisobutyryl-CoA hydrolase (EC 3.1.2.4). Genes: Hibch (PTILEU_R03245, A0A7K8LVS6)
  3-hydroxy-2-methylpropanoyl-CoA + H2O = 3-hydroxy-2-methylpropanoate + CoA + H(+) [RHEA:20888]
